Organism: Hordeum vulgare
Source: MapMan bin assignment (PLAZA 5.0)

Genes assigned to this bin (90):
Horvu_MOREX_2H01G645100, Horvu_MOREX_1H01G201200, Horvu_MOREX_7H01G463000, Horvu_MOREX_1H01G334800, Horvu_MOREX_7H01G462400, Horvu_MOREX_5H01G623900, Horvu_MOREX_5H01G499800, Horvu_MOREX_6H01G111600, Horvu_MOREX_6H01G449100, Horvu_MOREX_2H01G578300, Horvu_MOREX_7H01G177500, Horvu_MOREX_4H01G119200, Horvu_MOREX_2H01G464600, Horvu_MOREX_5H01G664000, Horvu_MOREX_7H01G202500, Horvu_MOREX_3H01G096100, Horvu_MOREX_6H01G403600, Horvu_MOREX_4H01G167800, Horvu_MOREX_7H01G461200, Horvu_MOREX_5H01G468700, Horvu_MOREX_7H01G462900, Horvu_MOREX_3H01G182700, Horvu_MOREX_4H01G148800, Horvu_MOREX_6H01G483600, Horvu_MOREX_7H01G710400,
Horvu_MOREX_7H01G704700, Horvu_MOREX_6H01G301500, Horvu_MOREX_5H01G099200, Horvu_MOREX_6H01G058200, Horvu_MOREX_2H01G690600, Horvu_MOREX_3H01G569400, Horvu_MOREX_3H01G096200, Horvu_MOREX_7H01G590200, Horvu_MOREX_5H01G608000, Horvu_MOREX_6H01G233200, Horvu_MOREX_1H01G374700, Horvu_MOREX_7H01G733700, Horvu_MOREX_7H01G738700, Horvu_MOREX_5H01G406900, Horvu_MOREX_6H01G530500, Horvu_MOREX_4H01G456900, Horvu_MOREX_6H01G151400, Horvu_MOREX_1H01G317100, Horvu_MOREX_3H01G182100, Horvu_MOREX_5H01G226400, Horvu_MOREX_6H01G583300, Horvu_MOREX_2H01G473200, Horvu_MOREX_3H01G182000, Horvu_MOREX_5H01G521900, Horvu_MOREX_7H01G462600,
Horvu_MOREX_1H01G619300, Horvu_MOREX_4H01G153100, Horvu_MOREX_3H01G182400, Horvu_MOREX_6H01G399100, Horvu_MOREX_4H01G266800, Horvu_MOREX_7H01G349700, Horvu_MOREX_7H01G461800, Horvu_MOREX_3H01G182600, Horvu_MOREX_7H01G172500, Horvu_MOREX_4H01G315800, Horvu_MOREX_7H01G219200, Horvu_MOREX_4H01G305300, Horvu_MOREX_2H01G662900, Horvu_MOREX_5H01G432200, Horvu_MOREX_5H01G337400, Horvu_MOREX_3H01G541400, Horvu_MOREX_7H01G647400, Horvu_MOREX_5H01G574600, Horvu_MOREX_1H01G330200, Horvu_MOREX_7H01G316600, Horvu_MOREX_7H01G460300, Horvu_MOREX_5H01G724100, Horvu_MOREX_2H01G652900, Horvu_MOREX_4H01G471100, Horvu_MOREX_7H01G523000,
Horvu_MOREX_7H01G733600, Horvu_MOREX_7H01G460500, Horvu_MOREX_4H01G470900, Horvu_MOREX_7H01G639300, Horvu_MOREX_5H01G407100, Horvu_MOREX_7H01G460600, Horvu_MOREX_7H01G733300, Horvu_MOREX_3H01G436000, Horvu_MOREX_7H01G733400, Horvu_MOREX_1H01G520400, Horvu_MOREX_7H01G218200, Horvu_MOREX_2H01G473000, Horvu_MOREX_6H01G390500, Horvu_MOREX_6H01G472900, Horvu_MOREX_3H01G182200

MapMan bin: Protein homeostasis > ubiquitin-proteasome system > ubiquitin-fold protein conjugation > ubiquitin conjugation (ubiquitylation) > ubiquitin-ligase E3 activities > RING-domain E3 ligase activities > RING-H2-class ligase activities > ATL-subclass ligase
Identifier: 19.2.2.1.4.3.3.1
Parent bin: Protein homeostasis > ubiquitin-proteasome system > ubiquitin-fold protein conjugation > ubiquitin conjugation (ubiquitylation) > ubiquitin-ligase E3 activities > RING-domain E3 ligase activities > RING-H2-class ligase activities
